L-serine biosynthesis in Meira miltonrushii

Class: Amino-acid biosynthesis. Proteins placed by automatic annotation (unreviewed entries).

Sub-pathway: L-serine from 3-phospho-D-glycerate
Step 2 of 3: phosphoserine transaminase (EC 2.6.1.52). Genes: FA14DRAFT_162300 (A0A316V416)
  O-phospho-L-serine + 2-oxoglutarate = 3-phosphooxypyruvate + L-glutamate [RHEA:14329]
  4-(phosphooxy)-L-threonine + 2-oxoglutarate = (R)-3-hydroxy-2-oxo-4-phosphooxybutanoate + L-glutamate [RHEA:16573]
